AMP biosynthesis via salvage pathway in Paracoccus halophilus

Class: Purine metabolism. Proteins placed by automatic annotation (unreviewed entries).

Sub-pathway: AMP from ADP
Step 1 of 1: adenylate kinase (EC 2.7.4.3). Genes: adk (IT41_04595, A0A099F6T3)
  AMP + ATP = 2 ADP [RHEA:12973]

Sub-pathway: AMP from adenine
Step 1 of 1: adenine phosphoribosyltransferase (EC 2.4.2.7). Genes: apt (IT41_08395, A0A099F3T1)
  AMP + diphosphate = 5-phospho-alpha-D-ribose 1-diphosphate + adenine [RHEA:16609]
